Pathway: Integrin signaling - Eupeodes corollae
KEGG pathway ecoe04518
Organism: Eupeodes corollae (Eukaryotes > Animals > Insects > Diptera)
The steps and any description are KEGG's general ones. This genome's genes are matched to them by orthology.

Interactions and regulation (reference wiring, genes placed by orthology)
wb group (wb, LanA, LanB1, LanB2) activates mys.
Col4a1/129944016 [COL2A] activates mys.
wb group activates mys.
Col4a1/129944016 [COL2A] activates mys.
wb group activates mys.
Tsp activates mys.
wb group activates mys.
Tsp activates mys.
Col4a1/129944016 [COL2A] activates mys.
Col4a1/129944016 [COL2A] activates mys.
wb group activates mys.
Tsp activates mys.
Col4a1 group (Col4a1, Tsp, wb, LanA, LanB1, LanB2, Hml, 129944016 [COL2A]) activates mys.
mys activates cher/jbug/129939504 [FLNA], rhea, Vinc, Pax, Actn, Fit1, the complex of parvin + stck + Ilk, Fak and Src64B.
Pax activates 129938718 [ACTB_G1] group (129938718 [ACTB_G1], 129944206 [ACTB_G1], 129948255 [ACTB_G1], 129949306 [ACTB_G1], 129952560 [ACTB_G1]).
Vinc activates 129938718 [ACTB_G1] group.
rhea activates 129938718 [ACTB_G1] group.
cher/jbug/129939504 [FLNA] activates 129938718 [ACTB_G1] group.
The complex of parvin + stck + Ilk activates 129938718 [ACTB_G1] group.
Actn activates 129938718 [ACTB_G1] group.
Src64B activates Pi3K92E.
Pi3K92E indirectly activates Akt.
Akt activates Tor by phosphorylation.
Fak activates Pi3K92E.
Ilk inhibits sgg by phosphorylation.
Ilk activates Akt by phosphorylation.
sgg inhibits arm by phosphorylation.
arm indirectly activates 129945098 [CCND2].
Mtl group (Mtl, RhoL, Rac2, 129953258 [RAC1]) indirectly activates 129938718 [ACTB_G1] group.
Cdc42 indirectly activates 129938718 [ACTB_G1] group.
Egfr group (Egfr, 129950796 [FLT1], 129950798 [FLT1], 129952855 [FLT1], 129939889 [IGF1R]) binds dock.
dock binds stck.

Genes
129944016: collagen alpha-1(I) chain-like [K19719]
Col4a1 (129948862): collagen alpha-1(IV) chain [K06237]
wb (129942221): laminin subunit alpha-2 isoform X1 [K05637]
LanA (129948237): laminin subunit alpha [K06240]
LanB1 (129948792): laminin subunit beta-1 [K05636]
LanB2 (129944302): laminin subunit gamma-1 [K05635]
mys (129944535): integrin beta-PS [K05719]
Tsp (129940867): cartilage oligomeric matrix protein isoform X1 [K04659]
Hml (129939655): hemocytin [K03900]
129939504: filamin-A [K04437]
cher (129942109): filamin-A isoform X1 [K04437]
jbug (129950084): filamin-B isoform X1 [K04437]
rhea (129947359): talin-2 [K06271]
Pax (129951993): paxillin isoform X1 [K05760]
Vinc (129953190): vinculin [K05700]
Actn (129948407): alpha-actinin, sarcomeric isoform X1 [K05699]
Fit1 (129953838): unc-112-related protein [K17083]
parvin (129944374): beta-parvin [K06275]
Ilk (129947277): integrin-linked protein kinase [K06272; EC 2.7.11.1]
stck (129938498): LIM and senescent cell antigen-like-containing domain protein 1 isoform X1 [K23354]
129938718: actin, indirect flight muscle [K05692]
129944206: actin-5, muscle-specific [K05692]
129948255: actin-5C [K05692]
129949306: actin, muscle [K05692]
129952560: actin-87E [K05692]
Mtl (129938727): ras-related C3 botulinum toxin substrate 1 [K04392]
RhoL (129941134): ras-like GTP-binding protein RhoL [K04392]
Rac2 (129944343): ras-related protein Rac1 [K04392]
129953258: ras-related protein Rac1 isoform X1 [K04392]
Cdc42 (129947015): cdc42 homolog [K04393]
sgg (129946364): protein kinase shaggy isoform X1 [K03083; EC 2.7.11.26]
arm (129948012): armadillo segment polarity protein isoform X1 [K02105]
129945098: G1/S-specific cyclin-D2 isoform X1 [K10151]
Akt (129938459): RAC serine/threonine-protein kinase [K04456; EC 2.7.11.1]
Tor (129949332): serine/threonine-protein kinase Tor [K07203; EC 2.7.11.1]
Fak (129950638): focal adhesion kinase 1 [K05725; EC 2.7.10.2]
Src64B (129946458): tyrosine-protein kinase Src64B [K05704; EC 2.7.10.2]
Pi3K92E (129940010): phosphatidylinositol 4,5-bisphosphate 3-kinase catalytic subunit beta isoform [K00922; EC 2.7.1.153]
Egfr (129952338): epidermal growth factor receptor isoform X1 [K04361; EC 2.7.10.1]
129939889: insulin-like receptor isoform X1 [K05087; EC 2.7.10.1]
129950796: vascular endothelial growth factor receptor 1-like [K05096; EC 2.7.10.1]
129950798: vascular endothelial growth factor receptor 1-like [K05096; EC 2.7.10.1]
129952855: vascular endothelial growth factor receptor 1-like isoform X1 [K05096; EC 2.7.10.1]
dock (129949320): cytoplasmic protein NCK1 [K19862]
